NADP biosynthesis

Organism: Physcomitrella patens
Source: MossCyc enzyme list, placed on PMN pathways by enzyme name (computationally predicted pathway/genome database)

Reactions in order:
1. NAD+ + ATP => H+ + NADP+ + ADP (EC 2.7.1, 2.7.1.23; NAD-KIN-RXN)
   enzyme: NAD kinase, encoded by Pp3c25_12850, Pp3c18_2030, Pp3c14_23600, Pp3c10_23020, Pp3c6_3660

Genes (5): Pp3c25_12850, Pp3c18_2030, Pp3c14_23600, Pp3c10_23020, Pp3c6_3660

Identifier: PWY-8148
Pathway class: NAD Metabolism
Linked pathways: NAD+ -> NAD Biosynthesis
Evidence in the reference record: experimental
